Pathway: Pyrimidine metabolism - Tessaracoccus flavus
KEGG pathway tfl00240
Organism: Tessaracoccus flavus (Prokaryotes > Bacteria > Actinomycetota > Tessaracoccus)
Projected from a reference pathway through KEGG orthologs, so not all of it need apply to this organism.
Class: Metabolism > Nucleotide metabolism

Pyrimidine ribonucleotide biosynthesis, UMP => UDP/UTP,CDP/CTP (module M00052, complete in this genome)
(1) UMP <=> UDP. ATP + UMP <=> ADP + UDP (R00158, EC 2.7.4.22). Catalysed by uridylate kinase: RPIT_04505.
(2) UDP <=> UTP. ATP + UDP <=> ADP + UTP (R00156, EC 2.7.4.6). Catalysed by nucleoside-diphosphate kinase: RPIT_08765.
(3) UTP => CTP. ATP + UTP + Ammonia <=> ADP + Orthophosphate + CTP (R00571, EC 6.3.4.2). Catalysed by CTP synthase: RPIT_08080. Alternatively: ATP + UTP + L-Glutamine + H2O <=> ADP + Orthophosphate + CTP + L-Glutamate (R00573, EC 6.3.4.2). Catalysed by CTP synthase: RPIT_08080.
(4) CTP <=> CDP. ATP + CDP <=> ADP + CTP (R00570, EC 2.7.4.6). Catalysed by nucleoside-diphosphate kinase: RPIT_08765.

De novo pyrimidine biosynthesis, glutamine (+ PRPP) => UMP (module M00051, partly present)
(1) L-Glutamine => Carbamoyl phosphate. 2 ATP + L-Glutamine + HCO3- + H2O <=> 2 ADP + Orthophosphate + L-Glutamate + Carbamoyl phosphate (R00575, EC 6.3.5.5). Catalysed by carbamoyl-phosphate synthase large subunit: carB (RPIT_06180); carbamoyl-phosphate synthase small subunit: RPIT_06185.
(2) Carbamoyl phosphate => N-Carbamoyl-L-aspartate. Carbamoyl phosphate + L-Aspartate <=> Orthophosphate + N-Carbamoyl-L-aspartate (R01397, EC 2.1.3.2). Catalysed by aspartate carbamoyltransferase catalytic subunit: RPIT_08945.
(3) N-Carbamoyl-L-aspartate <=> (S)-Dihydroorotate. (S)-Dihydroorotate + H2O <=> N-Carbamoyl-L-aspartate (R01993, EC 3.5.2.3). Catalysed by dihydroorotase: RPIT_08950.
(4) (S)-Dihydroorotate <=> Orotate. (S)-Dihydroorotate + Fumarate <=> Orotate + Succinate (R01867, EC 1.3.98.1). Catalysed by dihydroorotate dehydrogenase (fumarate): RPIT_11090. Alternatively: (S)-Dihydroorotate + Quinone <=> Orotate + Hydroquinone (R01868, EC 1.3.5.2). Catalysed by dihydroorotate dehydrogenase: RPIT_06175.
(5) Orotate + 5-Phospho-alpha-D-ribose 1-diphosphate <=> Orotidine 5'-phosphate. Orotidine 5'-phosphate + Diphosphate <=> Orotate + 5-Phospho-alpha-D-ribose 1-diphosphate (R01870, EC 2.4.2.10). Catalysed by orotate phosphoribosyltransferase: RPIT_11595.
(6) Orotidine 5'-phosphate => UMP. Orotidine 5'-phosphate <=> UMP + CO2 (R00965, EC 4.1.1.23). Catalysed by orotidine-5'-phosphate decarboxylase: RPIT_06170.

Pyrimidine deoxyribonucleotide biosynthesis, UDP => dTTP (module M00938, partly present)
(1) UDP => dUDP. dUDP + Thioredoxin disulfide + H2O <=> Thioredoxin + UDP (R02018, EC 1.17.4.1). Catalysed by ribonucleoside-diphosphate reductase alpha chain: RPIT_07020.
(2) dUDP <=> dUTP. ATP + dUDP <=> ADP + dUTP (R02331, EC 2.7.4.6). Catalysed by nucleoside-diphosphate kinase: RPIT_08765.
(3) dUTP => dUMP. dUTP + H2O <=> dUMP + Diphosphate (R02100, EC 3.6.1.23). Catalysed by dUTP diphosphatase: RPIT_05550.
(4) dUMP => dTMP. dUMP + 5,10-Methylenetetrahydrofolate <=> Dihydrofolate + dTMP (R02101, EC 2.1.1.45). Catalysed by thymidylate synthase: RPIT_09490.
(5) dTMP => dTDP. ATP + dTMP <=> ADP + dTDP (R02094, EC 2.7.4.9). Catalysed by dTMP kinase: RPIT_01465.
(6) dTDP <=> dTTP. ATP + dTDP <=> ADP + dTTP (R02093, EC 2.7.4.6). Catalysed by nucleoside-diphosphate kinase: RPIT_08765.

Deoxyribonucleotide biosynthesis, ADP/GDP/CDP/UDP => dATP/dGTP/dCTP/dUTP (module M00053, partly present)
(1) ADP => dADP. dADP + Thioredoxin disulfide + H2O <=> Thioredoxin + ADP (R02017, EC 1.17.4.1). Catalysed by ribonucleoside-diphosphate reductase alpha chain: RPIT_07020.
(2) dADP => dATP. ATP + dADP <=> ADP + dATP (R01137, EC 2.7.4.6). Catalysed by nucleoside-diphosphate kinase: RPIT_08765.
(3) New starting compound: GDP => dGDP. dGDP + Thioredoxin disulfide + H2O <=> GDP + Thioredoxin (R02019, EC 1.17.4.1). Catalysed by ribonucleoside-diphosphate reductase alpha chain: RPIT_07020.
(4) dGDP => dGTP. ATP + dGDP <=> ADP + dGTP (R01857, EC 2.7.4.6). Catalysed by nucleoside-diphosphate kinase: RPIT_08765.
(5) New starting compound: CDP => dCDP. dCDP + Thioredoxin disulfide + H2O <=> Thioredoxin + CDP (R02024, EC 1.17.4.1). Catalysed by ribonucleoside-diphosphate reductase alpha chain: RPIT_07020.
(6) dCDP <=> dCTP. ATP + dCDP <=> ADP + dCTP (R02326, EC 2.7.4.6). Catalysed by nucleoside-diphosphate kinase: RPIT_08765.
(7) New starting compound: UDP => dUDP. Reaction R02018 (RPIT_07020), as in step 1 of module M00938.
(8) dUDP <=> dUTP. Reaction R02331 (RPIT_08765), as in step 2 of module M00938.

Further reactions
Uracil => UMP. UMP + Diphosphate <=> Uracil + 5-Phospho-alpha-D-ribose 1-diphosphate (R00966, EC 2.4.2.9). Catalysed by uracil phosphoribosyltransferase: RPIT_12270; pyrimidine operon attenuation protein / uracil phosphoribosyltransferase: RPIT_08940.
UMP => Uridine. UMP + H2O <=> Uridine + Orthophosphate (R00963, EC 3.1.3.5). Catalysed by 5'-nucleotidase: RPIT_00345; 5'-nucleotidase: RPIT_01105.
Uridine => UMP. ATP + Uridine <=> ADP + UMP (R00964, EC 2.7.1.48). Catalysed by uridine kinase: RPIT_09725.
Uridine => UMP. UTP + Uridine <=> UDP + UMP (R00967). Catalysed by uridine kinase: RPIT_09725.
Uridine => UMP. GTP + Uridine <=> GDP + UMP (R00968, EC 2.7.1.48). Catalysed by uridine kinase: RPIT_09725.
Uridine => UMP. ITP + Uridine <=> IDP + UMP (R00970). Catalysed by uridine kinase: RPIT_09725.
Uridine => UMP. dGTP + Uridine <=> dGDP + UMP (R01880). Catalysed by uridine kinase: RPIT_09725.
Uridine => UMP. dTTP + Uridine <=> dTDP + UMP (R02097). Catalysed by uridine kinase: RPIT_09725.
Uridine => UMP. dCTP + Uridine <=> dCDP + UMP (R02327). Catalysed by uridine kinase: RPIT_09725.
Uridine => UMP. dUTP + Uridine <=> dUDP + UMP (R02332). Catalysed by uridine kinase: RPIT_09725.
dUMP => dUDP. ATP + dUMP <=> ADP + dUDP (R02098, EC 2.7.4.9). Catalysed by dTMP kinase: RPIT_01465.
dUMP => Deoxyuridine. dUMP + H2O <=> Deoxyuridine + Orthophosphate (R02102, EC 3.1.3.5). Catalysed by 5'-nucleotidase: RPIT_00345; 5'-nucleotidase: RPIT_01105.
Deoxyuridine => dUMP. ATP + Deoxyuridine <=> ADP + dUMP (R02099, EC 2.7.1.21). Catalysed by thymidine kinase: RPIT_05520.
Deoxyuridine <=> Uracil. Deoxyuridine + Orthophosphate <=> Uracil + 2-Deoxy-D-ribose 1-phosphate (R02484, EC 2.4.2.4). Catalysed by thymidine phosphorylase: RPIT_01290.
dTMP => Thymidine. dTMP + H2O <=> Thymidine + Orthophosphate (R01569, EC 3.1.3.5). Catalysed by 5'-nucleotidase: RPIT_00345; 5'-nucleotidase: RPIT_01105.
Thymidine => dTMP. ATP + Thymidine <=> ADP + dTMP (R01567, EC 2.7.1.21). Catalysed by thymidine kinase: RPIT_05520.
Thymidine <=> Thymine + 2-Deoxy-D-ribose 1-phosphate. Thymidine + Orthophosphate <=> Thymine + 2-Deoxy-D-ribose 1-phosphate (R01570, EC 2.4.2.4). Catalysed by thymidine phosphorylase: RPIT_01290.
dTTP => dTMP. dTTP + H2O <=> dTMP + Diphosphate (R11323, EC 3.6.1.-). Catalysed by nucleoside triphosphate pyrophosphatase: RPIT_09665.
UTP => UMP. UTP + H2O <=> UMP + Diphosphate (R00662, EC 3.6.1.-). Catalysed by nucleoside triphosphate pyrophosphatase: RPIT_09665.
CTP => CMP. CTP + H2O <=> CMP + Diphosphate (R00515, EC 3.6.1.-). Catalysed by nucleoside triphosphate pyrophosphatase: RPIT_09665.
Cytidine => CMP. ATP + Cytidine <=> ADP + CMP (R00513, EC 2.7.1.48). Catalysed by uridine kinase: RPIT_09725.
CMP => Cytidine. CMP + H2O <=> Cytidine + Orthophosphate (R00511, EC 3.1.3.5). Catalysed by 5'-nucleotidase: RPIT_00345; 5'-nucleotidase: RPIT_01105.
Cytidine => CMP. UTP + Cytidine <=> UDP + CMP (R00516). Catalysed by uridine kinase: RPIT_09725.
CMP <=> CDP. ATP + CMP <=> ADP + CDP (R00512, EC 2.7.4.25). Catalysed by CMP/dCMP kinase: RPIT_06095.
dCMP => dUMP. dCMP + H2O <=> dUMP + Ammonia (R01663, EC 3.5.4.12). Catalysed by dCMP deaminase: RPIT_13650, RPIT_13890.
dCMP => Deoxycytidine. dCMP + H2O <=> Deoxycytidine + Orthophosphate (R01664, EC 3.1.3.5). Catalysed by 5'-nucleotidase: RPIT_00345; 5'-nucleotidase: RPIT_01105.
dCMP <=> dCDP. ATP + dCMP <=> ADP + dCDP (R01665, EC 2.7.4.25). Catalysed by CMP/dCMP kinase: RPIT_06095.
2'-Deoxy-5-hydroxymethylcytidine-5'-diphosphate => 2'-Deoxy-5-hydroxymethylcytidine-5'-triphosphate. 2'-Deoxy-5-hydroxymethylcytidine-5'-diphosphate + ATP <=> 2'-Deoxy-5-hydroxymethylcytidine-5'-triphosphate + ADP (R00139, EC 2.7.4.6). Catalysed by nucleoside-diphosphate kinase: RPIT_08765.
Deoxycytidine => Deoxyuridine. Deoxycytidine + H2O <=> Deoxyuridine + Ammonia (R02485, EC 3.5.4.5). Catalysed by cytidine deaminase: RPIT_09765.
Cytidine => CMP. GTP + Cytidine <=> GDP + CMP (R00517, EC 2.7.1.48). Catalysed by uridine kinase: RPIT_09725.
Cytidine => CMP. dATP + Cytidine <=> dADP + CMP (R01548). Catalysed by uridine kinase: RPIT_09725.
Cytidine => Uridine. Cytidine + H2O <=> Uridine + Ammonia (R01878, EC 3.5.4.5). Catalysed by cytidine deaminase: RPIT_09765.
Cytidine => CMP. dGTP + Cytidine <=> dGDP + CMP (R02091). Catalysed by uridine kinase: RPIT_09725.
Cytidine => CMP. dCTP + Cytidine <=> dCDP + CMP (R02371). Catalysed by uridine kinase: RPIT_09725.
Cytidine => CMP. dUTP + Cytidine <=> dUDP + CMP (R02372). Catalysed by uridine kinase: RPIT_09725.

Modules complete in this genome
Pyrimidine ribonucleotide biosynthesis, UMP => UDP/UTP,CDP/CTP (M00052)
